Sulfur metabolism in Neomicrococcus aestuarii B18
Subsystem of EMBL GEMs Neomicrococcus aestuarii B18, a genome-scale metabolic model of Neomicrococcus aestuarii B18. It holds 5 reactions and 4 genes.
The model file names no subsystems; reactions are grouped by the subsystem or pathway that their identifiers have in BiGG, VMH, KEGG or MetaCyc, so a group may be only a fragment of its pathway.

1. FMNH2 dependent monooxygenase (FDMOtau)
   Reduced FMN + O2 + Taurine -> Aminoacetaldehyde + FMN + H+ + H2O + Sulfite  (cytosol)
   Genes: WP_071894256.1

2. Aminoacetaldehyde oxidation (ALDD31)
   Aminoacetaldehyde + H2O + Nicotinamide adenine dinucleotide -> Glycine + 2 H+ + Nicotinamide adenine dinucleotide - reduced  (cytosol)
   Genes: WP_071894562.1

3. MSHAMID
   H2O + Bimane conjugated mycothiol (mtb) -> 1D-myo-inositol 2-deoxy-D-glucopyranoside + Acetyl-cystine-bimane  (cytosol)
   Genes: WP_084637083.1

4. Mycothiol synthase (MSHS)
   Acetyl-CoA + Cys-1D-myo-inositol 2-deoxy-D-glucopyranoside -> Coenzyme A + Mycothiol (reduced)  (cytosol)
   Genes: WP_071894939.1

5. PAPSSH, EC 3.6.2.2
   H2O + 3'-Phosphoadenylyl sulfate -> 2 H+ + Adenosine 3',5'-bisphosphate + Sulfate  (cytosol)

Genes: WP_071894562.1, WP_071894256.1, WP_084637083.1, WP_071894939.1